Protoporphyrin-IX biosynthesis in Noviluteimonas gilva

Class: Porphyrin-containing compound metabolism. Proteins placed by automatic annotation (unreviewed entries).

Sub-pathway: 5-aminolevulinate from L-glutamyl-tRNA(Glu)
Step 1 of 2: glutamyl-tRNA reductase (EC 1.2.1.70). Genes: hemA (GN331_06805, A0A7C9LHC1)
  (S)-4-amino-5-oxopentanoate + tRNA(Glu) + NADP(+) = L-glutamyl-tRNA(Glu) + NADPH + H(+) [RHEA:12344]
Step 2 of 2: glutamate-1-semialdehyde 2,1-aminomutase (EC 5.4.3.8). Genes: hemL (GN331_00860, A0A7C9HPT6)
  (S)-4-amino-5-oxopentanoate = 5-aminolevulinate [RHEA:14265]

Sub-pathway: coproporphyrinogen-III from 5-aminolevulinate
Step 1 of 4: porphobilinogen synthase (EC 4.2.1.24). Genes: hemB (GN331_03490, A0A7C9LK55)
  2 5-aminolevulinate = porphobilinogen + 2 H2O + H(+) [RHEA:24064]
Step 2 of 4: hydroxymethylbilane synthase (EC 2.5.1.61). Genes: hemC (GN331_04245, A0A7C9HXN0)
  4 porphobilinogen + H2O = hydroxymethylbilane + 4 NH4(+) [RHEA:13185]
Step 3 of 4: uroporphyrinogen-III synthase (EC 4.2.1.75). Genes: GN331_03665 (A0A7C9LHP9)
  hydroxymethylbilane = uroporphyrinogen III + H2O [RHEA:18965]
Step 4 of 4: uroporphyrinogen decarboxylase (EC 4.1.1.37). Genes: hemE (GN331_00505, A0A7C9M0U4)
  uroporphyrinogen III + 4 H(+) = coproporphyrinogen III + 4 CO2 [RHEA:19865]

Sub-pathway: protoporphyrinogen-IX from coproporphyrinogen-III (AdoMet route)
Step 1 of 1: coproporphyrinogen dehydrogenase (EC 1.3.98.3). Genes: hemN (GN331_16370, A0A7C9LKU5)
  coproporphyrinogen III + 2 S-adenosyl-L-methionine = protoporphyrinogen IX + 2 5'-deoxyadenosine + 2 L-methionine + 2 CO2 [RHEA:15425]

Sub-pathway: protoporphyrinogen-IX from coproporphyrinogen-III (O2 route)
Step 1 of 1: coproporphyrinogen oxidase (EC 1.3.3.3). Genes: hemF (GN331_03650, A0A7C9HL69)
  coproporphyrinogen III + O2 + 2 H(+) = protoporphyrinogen IX + 2 CO2 + 2 H2O [RHEA:18257]

Sub-pathway: protoporphyrin-IX from protoporphyrinogen-IX
Step 1 of 1. Genes: GN331_07560 (A0A7C9LX01)
  protoporphyrinogen IX + 3 A = protoporphyrin IX + 3 AH2 [RHEA:62000]
